Pathway: Tyrosine metabolism - Desulfovectis peckii JCM 17209
KEGG pathway dpk00350
Organism: Desulfovectis peckii JCM 17209
Genes are placed on KEGG's reference pathway by orthology. The organism may not use every step.
Only part of this genome's gene assignments is listed here.
Class: Metabolism > Amino acid metabolism

[Reactions]
3,4-Dihydroxyphenylethyleneglycol <=> 3,4-Dihydroxymandelaldehyde. 3,4-Dihydroxyphenylethyleneglycol + NAD+ <=> 3,4-Dihydroxymandelaldehyde + NADH + H+ (R04880, EC 1.1.1.1). Catalysed by acetaldehyde dehydrogenase / alcohol dehydrogenase: adhE (JCM17209_01460).
